Organism: Persicirhabdus sediminis. Proteins placed by automatic annotation (unreviewed entries).

Member: tRNA-guanosine(34) preQ1 transglycosylase (EC 2.4.2.29). Genes: tgt (JIN82_00660, A0A8J7SH65)
  7-aminomethyl-7-carbaguanine + guanosine(34) in tRNA = 7-aminomethyl-7-carbaguanosine(34) in tRNA + guanine [RHEA:24104]
Member: S-adenosylmethionine:tRNA ribosyltransferase-isomerase (EC 2.4.99.17). Genes: queA (JIN82_15240, A0A8J7MGS0)
  7-aminomethyl-7-carbaguanosine(34) in tRNA + S-adenosyl-L-methionine = epoxyqueuosine(34) in tRNA + adenine + L-methionine + 2 H(+) [RHEA:32155]

Pathway: tRNA-queuosine biosynthesis (trna modification) in Persicirhabdus sediminis.
